# Chromatin organisation > post-translational histone modification > histone acetylation > NuA4 histone acetyltransferase complex > TINTIN module

Organism: Utricularia gibba
Source: MapMan bin assignment (PLAZA 5.0)

Chromatin organisation > post-translational histone modification > histone acetylation > NuA4 histone acetyltransferase complex > TINTIN module > component EAF7 (1):
- unitig_747.g21188

Chromatin organisation > post-translational histone modification > histone acetylation > NuA4 histone acetyltransferase complex > TINTIN module > methylation reader component MRG (2):
unitig_22.g6768, unitig_748.g7265

Identifier: 12.3.1.1.3
Parent bin: Chromatin organisation > post-translational histone modification > histone acetylation > NuA4 histone acetyltransferase complex
Child terms with annotated genes: Chromatin organisation > post-translational histone modification > histone acetylation > NuA4 histone acetyltransferase complex > TINTIN module > component EAF7 (1); Chromatin organisation > post-translational histone modification > histone acetylation > NuA4 histone acetyltransferase complex > TINTIN module > methylation reader component MRG (2)
